# Cell cycle organisation > DNA replication > preinitiation > helicase auxiliary factor (CDT1)

Organism: Solanum lycopersicum
Source: MapMan bin assignment (PLAZA 5.0)

Genes assigned to this bin (3):
- LOC101254874 (CDT1-like protein a, chloroplastic)
- LOC101265931 (CDT1-like protein a, chloroplastic)
- Solyc01g006140.4

Identifier: 13.2.1.3
Parent bin: Cell cycle organisation > DNA replication > preinitiation
